Organism: Tortispora caseinolytica NRRL Y-17796. Proteins placed by automatic annotation (unreviewed entries).

Sub-pathway: CDP-diacylglycerol from sn-glycerol 3-phosphate
Step 3 of 3: phosphatidate cytidylyltransferase (EC 2.7.7.41). Genes: CANCADRAFT_4036 (A0A1E4TCB9)
  a 1,2-diacyl-sn-glycero-3-phosphate + CTP + H(+) = a CDP-1,2-diacyl-sn-glycerol + diphosphate [RHEA:16229]

Not placed at a step:
Other members. Genes: CANCADRAFT_30137 (A0A1E4TJA3)

Pathway: CDP-diacylglycerol biosynthesis (phospholipid metabolism) in Tortispora caseinolytica NRRL Y-17796.
